CMP-3-deoxy-D-manno-octulosonate biosynthesis in Paraburkholderia piptadeniae

Class: Nucleotide-sugar biosynthesis. Proteins placed by automatic annotation (unreviewed entries).

Sub-pathway: CMP-3-deoxy-D-manno-octulosonate from 3-deoxy-D-manno-octulosonate and CTP
Step 1 of 1: 3-deoxy-manno-octulosonate cytidylyltransferase (EC 2.7.7.38). Genes: kdsB (BN2476_950020, A0A1N7STU9)
  3-deoxy-alpha-D-manno-oct-2-ulosonate + CTP = CMP-3-deoxy-beta-D-manno-octulosonate + diphosphate [RHEA:23448]
